Organism: Lachancea dasiensis. Proteins placed by automatic annotation (unreviewed entries).

Sub-pathway: chorismate from D-erythrose 4-phosphate and phosphoenolpyruvate
Step 6 of 7: 3-phosphoshikimate 1-carboxyvinyltransferase (EC 2.5.1.19); 3-dehydroquinate synthase (EC 4.2.3.4); 3-dehydroquinate dehydratase (EC 4.2.1.10); shikimate dehydrogenase (NADP(+)) (EC 1.1.1.25); shikimate kinase (EC 2.7.1.71). Genes: ARO1 (LADA_0F02784G, A0A1G4JIH4)
  3-phosphoshikimate + phosphoenolpyruvate = 5-O-(1-carboxyvinyl)-3-phosphoshikimate + phosphate [RHEA:21256]
  7-phospho-2-dehydro-3-deoxy-D-arabino-heptonate = 3-dehydroquinate + phosphate [RHEA:21968]
  3-dehydroquinate = 3-dehydroshikimate + H2O [RHEA:21096]
  shikimate + NADP(+) = 3-dehydroshikimate + NADPH + H(+) [RHEA:17737]
  shikimate + ATP = 3-phosphoshikimate + ADP + H(+) [RHEA:13121]
Step 7 of 7: chorismate synthase (EC 4.2.3.5). Genes: LADA_0C01618G (A0A1G4IXJ9)
  5-O-(1-carboxyvinyl)-3-phosphoshikimate = chorismate + phosphate [RHEA:21020]

Pathway: chorismate biosynthesis (metabolic intermediate biosynthesis) in Lachancea dasiensis.
